Organism: Nocardioides seonyuensis. Proteins placed by automatic annotation (unreviewed entries).

Sub-pathway: (4-hydroxyphenyl)pyruvate from prephenate (NAD(+) route)
Step 1 of 1: prephenate dehydrogenase (EC 1.3.1.12). Genes: EXE58_17335 (A0A4P7IJS0)
  prephenate + NAD(+) = 3-(4-hydroxyphenyl)pyruvate + CO2 + NADH [RHEA:13869]

Pathway: L-tyrosine biosynthesis (amino-acid biosynthesis) in Nocardioides seonyuensis.
